Degradation of flavonoids - Actinomyces oris
KEGG pathway aos00946
Organism: Actinomyces oris (Prokaryotes > Bacteria > Actinomycetota > Actinomyces)
Derived from the reference map by orthology, which does not show that the pathway is active here.
Class: Metabolism > Biosynthesis of other secondary metabolites

[Reactions]
Daidzin => Daidzein. Daidzin + H2O <=> Daidzein + beta-D-Glucose (R13051, EC 3.2.1.21). Catalysed by beta-glucosidase: AXE84_01570.
Genistin => Genistein. Genistin + H2O <=> Genistein + beta-D-Glucose (R13052, EC 3.2.1.21). Catalysed by beta-glucosidase: AXE84_01570.
Isoquercitrin => Quercetin. Isoquercitrin + H2O <=> Quercetin + beta-D-Glucose (R13065, EC 3.2.1.21). Catalysed by beta-glucosidase: AXE84_01570.
Naringenin 7-O-beta-D-glucoside => Naringenin. Naringenin 7-O-beta-D-glucoside + H2O <=> Naringenin + beta-D-Glucose (R13081, EC 3.2.1.21). Catalysed by beta-glucosidase: AXE84_01570.
